Purine metabolism - Proteus terrae subsp. cibarius
KEGG pathway pcib00230
Organism: Proteus terrae subsp. cibarius (Prokaryotes > Bacteria > Enterobacteria > Proteus)
Genes are placed on KEGG's reference pathway by orthology. The organism may not use every step.
Class: Metabolism > Nucleotide metabolism

[De novo purine biosynthesis, PRPP + glutamine => IMP (module M00048, complete in this genome)]
Step 1: 5-Phospho-alpha-D-ribose 1-diphosphate + L-Glutamine => 5-Phosphoribosylamine. 5-Phosphoribosylamine + Diphosphate + L-Glutamate <=> L-Glutamine + 5-Phospho-alpha-D-ribose 1-diphosphate + H2O (R01072, EC 2.4.2.14). Catalysed by amidophosphoribosyltransferase: purF (F9282_12595).
Step 2: 5-Phosphoribosylamine => 5'-Phosphoribosylglycinamide. ATP + 5-Phosphoribosylamine + Glycine <=> ADP + Orthophosphate + 5'-Phosphoribosylglycinamide (R04144, EC 6.3.4.13). Catalysed by phosphoribosylamine---glycine ligase: purD (F9282_18015).
Step 3: 5'-Phosphoribosylglycinamide => 5'-Phosphoribosyl-N-formylglycinamide. 10-Formyltetrahydrofolate + 5'-Phosphoribosylglycinamide <=> Tetrahydrofolate + 5'-Phosphoribosyl-N-formylglycinamide (R04325, EC 2.1.2.2). Catalysed by phosphoribosylglycinamide formyltransferase 1: purN (F9282_11415). Alternatively: Formate + ATP + 5'-Phosphoribosylglycinamide <=> ADP + Orthophosphate + 5'-Phosphoribosyl-N-formylglycinamide (R06974, EC 6.3.1.21). Catalysed by phosphoribosylglycinamide formyltransferase 2: purT (F9282_14805).
Step 4: 5'-Phosphoribosyl-N-formylglycinamide => 2-(Formamido)-N1-(5'-phosphoribosyl)acetamidine. ATP + 5'-Phosphoribosyl-N-formylglycinamide + L-Glutamine + H2O <=> ADP + Orthophosphate + 2-(Formamido)-N1-(5'-phosphoribosyl)acetamidine + L-Glutamate (R04463, EC 6.3.5.3). Catalysed by phosphoribosylformylglycinamidine synthase: purL (F9282_13140).
Step 5: 2-(Formamido)-N1-(5'-phosphoribosyl)acetamidine => Aminoimidazole ribotide. ATP + 2-(Formamido)-N1-(5'-phosphoribosyl)acetamidine <=> ADP + Orthophosphate + Aminoimidazole ribotide (R04208, EC 6.3.3.1). Catalysed by phosphoribosylformylglycinamidine cyclo-ligase: purM (F9282_11410).
Step 6: Aminoimidazole ribotide => 5-Carboxyamino-1-(5-phospho-D-ribosyl)imidazole. ATP + Aminoimidazole ribotide + HCO3- <=> ADP + Orthophosphate + 5-Carboxyamino-1-(5-phospho-D-ribosyl)imidazole (R07404, EC 6.3.4.18). Catalysed by 5-(carboxyamino)imidazole ribonucleotide synthase: purK (F9282_14685).
Step 7: 5-Carboxyamino-1-(5-phospho-D-ribosyl)imidazole <=> 1-(5-Phospho-D-ribosyl)-5-amino-4-imidazolecarboxylate (R07405, EC 5.4.99.18). Catalysed by 5-(carboxyamino)imidazole ribonucleotide mutase: purE (F9282_14680).
Step 8: 1-(5-Phospho-D-ribosyl)-5-amino-4-imidazolecarboxylate <=> 1-(5'-Phosphoribosyl)-5-amino-4-(N-succinocarboxamide)-imidazole. ATP + 1-(5-Phospho-D-ribosyl)-5-amino-4-imidazolecarboxylate + L-Aspartate <=> ADP + Orthophosphate + 1-(5'-Phosphoribosyl)-5-amino-4-(N-succinocarboxamide)-imidazole (R04591, EC 6.3.2.6). Catalysed by phosphoribosylaminoimidazole-succinocarboxamide synthase: purC (F9282_11340).
Step 9: 1-(5'-Phosphoribosyl)-5-amino-4-(N-succinocarboxamide)-imidazole <=> 1-(5'-Phosphoribosyl)-5-amino-4-imidazolecarboxamide. 1-(5'-Phosphoribosyl)-5-amino-4-(N-succinocarboxamide)-imidazole <=> Fumarate + 1-(5'-Phosphoribosyl)-5-amino-4-imidazolecarboxamide (R04559, EC 4.3.2.2). Catalysed by adenylosuccinate lyase: F9282_19100, purB (F9282_07670).
Step 10: 1-(5'-Phosphoribosyl)-5-amino-4-imidazolecarboxamide => 1-(5'-Phosphoribosyl)-5-formamido-4-imidazolecarboxamide. 10-Formyltetrahydrofolate + 1-(5'-Phosphoribosyl)-5-amino-4-imidazolecarboxamide <=> Tetrahydrofolate + 1-(5'-Phosphoribosyl)-5-formamido-4-imidazolecarboxamide (R04560, EC 2.1.2.3). Catalysed by phosphoribosylaminoimidazolecarboxamide formyltransferase / IMP cyclohydrolase: purH (F9282_18010).
Step 11: 1-(5'-Phosphoribosyl)-5-formamido-4-imidazolecarboxamide <=> IMP. IMP + H2O <=> 1-(5'-Phosphoribosyl)-5-formamido-4-imidazolecarboxamide (R01127, EC 3.5.4.10). Catalysed by phosphoribosylaminoimidazolecarboxamide formyltransferase / IMP cyclohydrolase: purH.

[Guanine ribonucleotide biosynthesis, IMP => GDP,GTP (module M00050, complete in this genome)]
Step 1: IMP => Xanthosine 5'-phosphate. IMP + NAD+ + H2O <=> Xanthosine 5'-phosphate + NADH + H+ (R01130, EC 1.1.1.205). Catalysed by IMP dehydrogenase: guaB (F9282_11245).
Step 2: Xanthosine 5'-phosphate => GMP. ATP + Xanthosine 5'-phosphate + Ammonia <=> AMP + Diphosphate + GMP (R01230, EC 6.3.5.2). Catalysed by GMP synthase (glutamine-hydrolysing): guaA (F9282_11240). Alternatively: ATP + Xanthosine 5'-phosphate + L-Glutamine + H2O <=> AMP + Diphosphate + GMP + L-Glutamate (R01231, EC 6.3.5.2). Catalysed by GMP synthase (glutamine-hydrolysing): guaA.
Step 3: GMP <=> GDP. ATP + GMP <=> ADP + GDP (R00332, EC 2.7.4.8). Catalysed by guanylate kinase: F9282_18475.
Step 4: GDP <=> GTP. ATP + GDP <=> ADP + GTP (R00330, EC 2.7.4.6). Catalysed by nucleoside-diphosphate kinase: F9282_13010.

[Adenine ribonucleotide biosynthesis, IMP => ADP,ATP (module M00049, complete in this genome)]
Step 1: IMP => N6-(1,2-Dicarboxyethyl)-AMP. GTP + IMP + L-Aspartate <=> GDP + Orthophosphate + N6-(1,2-Dicarboxyethyl)-AMP (R01135, EC 6.3.4.4). Catalysed by adenylosuccinate synthase: F9282_01220.
Step 2: N6-(1,2-Dicarboxyethyl)-AMP => AMP. N6-(1,2-Dicarboxyethyl)-AMP <=> Fumarate + AMP (R01083, EC 4.3.2.2). Catalysed by adenylosuccinate lyase: F9282_19100, purB.
Step 3: AMP <=> ADP. ATP + AMP <=> 2 ADP (R00127, EC 2.7.4.3). Catalysed by adenylate kinase: F9282_14795.
Step 4: ADP <=> ATP. ATP + NDP <=> ADP + Nucleoside triphosphate (R00331, EC 2.7.4.6). Catalysed by nucleoside-diphosphate kinase: F9282_13010.

[Deoxyribonucleotide biosynthesis, ADP/GDP/CDP/UDP => dATP/dGTP/dCTP/dUTP (module M00053, complete in this genome)]
Step 1: ADP => dADP. dADP + Thioredoxin disulfide + H2O <=> Thioredoxin + ADP (R02017, EC 1.17.4.1). Catalysed by ribonucleoside-diphosphate reductase alpha chain: nrdE (F9282_04640), nrdA (F9282_12350); ribonucleoside-diphosphate reductase beta chain: nrdF (F9282_04635), nrdB (F9282_12355).
Step 2: dADP <=> dATP. ATP + dADP <=> ADP + dATP (R01137, EC 2.7.4.6). Catalysed by nucleoside-diphosphate kinase: F9282_13010.
Step 3: New starting compound: GDP => dGDP. dGDP + Thioredoxin disulfide + H2O <=> GDP + Thioredoxin (R02019, EC 1.17.4.1). Catalysed by ribonucleoside-diphosphate reductase alpha chain: nrdE, nrdA; ribonucleoside-diphosphate reductase beta chain: nrdF, nrdB.
Step 4: dGDP <=> dGTP. ATP + dGDP <=> ADP + dGTP (R01857, EC 2.7.4.6). Catalysed by nucleoside-diphosphate kinase: F9282_13010.
Step 5: New starting compound: CDP => dCDP. dCDP + Thioredoxin disulfide + H2O <=> Thioredoxin + CDP (R02024, EC 1.17.4.1). Catalysed by ribonucleoside-diphosphate reductase alpha chain: nrdE, nrdA; ribonucleoside-diphosphate reductase beta chain: nrdF, nrdB.
Step 6: dCDP => dCTP. ATP + dCDP <=> ADP + dCTP (R02326, EC 2.7.4.6). Catalysed by nucleoside-diphosphate kinase: F9282_13010.
Step 7: New starting compound: UDP => dUDP. dUDP + Thioredoxin disulfide + H2O <=> Thioredoxin + UDP (R02018, EC 1.17.4.1). Catalysed by ribonucleoside-diphosphate reductase alpha chain: nrdE, nrdA; ribonucleoside-diphosphate reductase beta chain: nrdF, nrdB.
Step 8: dUDP => dUTP. ATP + dUDP <=> ADP + dUTP (R02331, EC 2.7.4.6). Catalysed by nucleoside-diphosphate kinase: F9282_13010.

[Adenine ribonucleotide degradation, AMP => Urate (module M00958, partly present)]
Step 1: AMP => IMP. Reaction R00181. No gene is listed for this step.
Step 2: IMP => Inosine. IMP + H2O <=> Inosine + Orthophosphate (R01126, EC 3.1.3.5). Catalysed by 5'-nucleotidase: F9282_06520, F9282_03070; 5'/3'-nucleotidase: surE (F9282_15050); 5'-nucleotidase / UDP-sugar diphosphatase: F9282_14765.
Step 3: From the substrate of step 1: AMP => Adenosine. AMP + H2O <=> Adenosine + Orthophosphate (R00183, EC 3.1.3.5). Catalysed by 5'-nucleotidase: F9282_06520, F9282_03070; 5'/3'-nucleotidase: surE; 5'-nucleotidase / UDP-sugar diphosphatase: F9282_14765.
Step 4: Adenosine => Inosine. Adenosine + H2O <=> Inosine + Ammonia (R01560, EC 3.5.4.4). Catalysed by adenosine deaminase: F9282_09030, add (F9282_09175); purine-nucleoside/S-methyl-5'-thioadenosine phosphorylase / adenosine deaminase: pgeF (F9282_04510).
Step 5: Inosine <=> Hypoxanthine. Inosine + Orthophosphate <=> Hypoxanthine + alpha-D-Ribose 1-phosphate (R01863, EC 2.4.2.1). Catalysed by purine-nucleoside phosphorylase: deoD (F9282_16030); purine-nucleoside/S-methyl-5'-thioadenosine phosphorylase / adenosine deaminase: pgeF.
Step 6: Hypoxanthine => Xanthine. Reaction R01768 or R01769. No gene is listed for this step.
Step 7: Xanthine => Urate. Reaction R02103 or R02107. No gene is listed for this step.

[Guanine ribonucleotide degradation, GMP => Urate (module M00959, partly present)]
Step 1: GMP => Guanosine. GMP + H2O <=> Guanosine + Orthophosphate (R01227, EC 3.1.3.5). Catalysed by 5'-nucleotidase: F9282_06520, F9282_03070; 5'/3'-nucleotidase: surE; 5'-nucleotidase / UDP-sugar diphosphatase: F9282_14765.
Step 2: Guanosine <=> Guanine. Guanosine + Orthophosphate <=> Guanine + alpha-D-Ribose 1-phosphate (R02147, EC 2.4.2.1). Catalysed by purine-nucleoside phosphorylase: deoD; purine-nucleoside/S-methyl-5'-thioadenosine phosphorylase / adenosine deaminase: pgeF.
Step 3: Guanine => Xanthine. Guanine + H2O <=> Xanthine + Ammonia (R01676, EC 3.5.4.3). Catalysed by guanine deaminase: F9282_09635.
Step 4: Xanthine => Urate. Reaction R02103 or R02107. No gene is listed for this step.

[Further reactions]
  D-Ribose 5-phosphate => 5-Phospho-alpha-D-ribose 1-diphosphate. ATP + D-Ribose 5-phosphate <=> AMP + 5-Phospho-alpha-D-ribose 1-diphosphate (R01049, EC 2.7.6.1). Catalysed by ribose-phosphate pyrophosphokinase: F9282_10240.
  1-(5'-Phosphoribosyl)-5-amino-4-imidazolecarboxamide <=> 5-Amino-4-imidazolecarboxyamide. 1-(5'-Phosphoribosyl)-5-amino-4-imidazolecarboxamide + Diphosphate <=> 5-Amino-4-imidazolecarboxyamide + 5-Phospho-alpha-D-ribose 1-diphosphate (R04378, EC 2.4.2.7). Catalysed by adenine phosphoribosyltransferase: F9282_03455.
  AMP => Adenine. AMP + H2O <=> Adenine + D-Ribose 5-phosphate (R00182, EC 3.2.2.4). Catalysed by AMP nucleosidase: F9282_09710; pyrimidine/purine-5'-nucleotide nucleosidase: F9282_15375.
  Hypoxanthine => IMP. IMP + Diphosphate <=> Hypoxanthine + 5-Phospho-alpha-D-ribose 1-diphosphate (R01132, EC 2.4.2.8). Catalysed by hypoxanthine phosphoribosyltransferase: hpt (F9282_03595).
  Adenine <=> Deoxyadenosine. Deoxyadenosine + Orthophosphate <=> Adenine + 2-Deoxy-D-ribose 1-phosphate (R02557, EC 2.4.2.1). Catalysed by purine-nucleoside phosphorylase: deoD.
  dAMP <=> dADP. ATP + dAMP <=> ADP + dADP (R01547, EC 2.7.4.3). Catalysed by adenylate kinase: F9282_14795.
  dAMP <=> Deoxyadenosine. dAMP + H2O <=> Deoxyadenosine + Orthophosphate (R02088, EC 3.1.3.5, 3.1.3.89). Catalysed by 5'-nucleotidase: F9282_06520, F9282_03070; 5'/3'-nucleotidase: surE; 5'-nucleotidase: F9282_06585, F9282_07710; 5'-deoxynucleotidase: F9282_12505; 5'-nucleotidase / UDP-sugar diphosphatase: F9282_14765.
  Deoxyadenosine => Deoxyinosine. Deoxyadenosine + H2O <=> Deoxyinosine + Ammonia (R02556, EC 3.5.4.4). Catalysed by adenosine deaminase: F9282_09030, add.
  Deoxyinosine <=> Hypoxanthine. Deoxyinosine + Orthophosphate <=> Hypoxanthine + 2-Deoxy-D-ribose 1-phosphate (R02748, EC 2.4.2.1). Catalysed by purine-nucleoside phosphorylase: deoD.
  AMP <=> Adenine. AMP + Diphosphate <=> Adenine + 5-Phospho-alpha-D-ribose 1-diphosphate (R00190, EC 2.4.2.7). Catalysed by adenine phosphoribosyltransferase: F9282_03455.
  Inosine <=> IMP. ATP + Inosine <=> ADP + IMP (R01131, EC 2.7.1.73). Catalysed by inosine kinase: F9282_14780.
  Adenosine <=> Adenine. Adenosine + Orthophosphate <=> Adenine + alpha-D-Ribose 1-phosphate (R01561, EC 2.4.2.1). Catalysed by purine-nucleoside phosphorylase: deoD; purine-nucleoside/S-methyl-5'-thioadenosine phosphorylase / adenosine deaminase: pgeF.
  Xanthine => Xanthosine 5'-phosphate. Xanthosine 5'-phosphate + Diphosphate <=> Xanthine + 5-Phospho-alpha-D-ribose 1-diphosphate (R02142, EC 2.4.2.22, 2.4.2.8). Catalysed by hypoxanthine phosphoribosyltransferase: hpt; xanthine phosphoribosyltransferase: F9282_04340.
  Xanthosine 5'-phosphate => Xanthosine. Xanthosine 5'-phosphate + H2O <=> Xanthosine + Orthophosphate (R02719, EC 3.1.3.5). Catalysed by 5'-nucleotidase: F9282_06520, F9282_03070; 5'/3'-nucleotidase: surE; 5'-nucleotidase / UDP-sugar diphosphatase: F9282_14765.
  Xanthosine <=> Xanthine. Xanthosine + Orthophosphate <=> Xanthine + alpha-D-Ribose 1-phosphate (R02297, EC 2.4.2.1). Catalysed by purine-nucleoside phosphorylase: deoD.
  Allantoate => (S)-Ureidoglycine. Allantoate + H2O <=> (S)-Ureidoglycine + Ammonia + CO2 (R02423, EC 3.5.3.9). Catalysed by allantoate deiminase: F9282_04120.
  Urea => HCO3- + Ammonia. Urea + 2 H2O <=> HCO3- + 2 Ammonia (R13420, EC 3.5.1.5). Catalysed by urease subunit alpha: ureC (F9282_02660); urease subunit beta: F9282_02655; urease subunit gamma: ureA (F9282_02650).
  (S)-Ureidoglycolate => Oxalureate. (S)-Ureidoglycolate + NAD+ <=> Oxalureate + NADH + H+ (R02935, EC 1.1.1.350). Catalysed by ureidoglycolate dehydrogenase (NAD+): allD (F9282_05750).
  Carbamoyl phosphate => HCO3- + Ammonia. ATP + Ammonia + HCO3- <=> ADP + Carbamoyl phosphate + H2O (R00150, EC 2.7.2.2). Catalysed by carbamate kinase: arcC (F9282_01765), F9282_14865, F9282_02305.
  (S)-Ureidoglycolate => Oxalureate. (S)-Ureidoglycolate + NADP+ <=> Oxalureate + NADPH + H+ (R02936, EC 1.1.1.154). Catalysed by ureidoglycolate dehydrogenase (NAD+): allD.
  P1,P4-Bis(5'-adenosyl)tetraphosphate => ADP. P1,P4-Bis(5'-adenosyl)tetraphosphate + H2O <=> 2 ADP (R00125, EC 3.6.1.41). Catalysed by bis(5'-nucleosyl)-tetraphosphatase (symmetrical): apaH (F9282_15565).
  ATP => AMP. ATP + H2O <=> AMP + Diphosphate (R00087, EC 3.6.1.9). Catalysed by nucleoside triphosphate diphosphatase: mazG (F9282_03825).
  ATP => 3',5'-Cyclic AMP. ATP <=> 3',5'-Cyclic AMP + Diphosphate (R00089, EC 4.6.1.1). Catalysed by adenylate cyclase, class 1: F9282_01065; adenylate cyclase, class 2: F9282_08130.
  3',5'-Cyclic AMP => AMP. 3',5'-Cyclic AMP + H2O <=> AMP (R00191, EC 3.1.4.53). Catalysed by 3',5'-cyclic-AMP phosphodiesterase: cpdA (F9282_15615).
  ATP => dATP. ATP + Formate <=> dATP + CO2 + H2O (R11634, EC 1.1.98.6). Catalysed by ribonucleoside-triphosphate reductase (formate): nrdD (F9282_01570).
  GMP <=> Guanosine. ATP + Guanosine <=> ADP + GMP (R01228, EC 2.7.1.73). Catalysed by inosine kinase: F9282_14780.
  Guanine => GMP. GMP + Diphosphate <=> Guanine + 5-Phospho-alpha-D-ribose 1-diphosphate (R01229, EC 2.4.2.22, 2.4.2.8). Catalysed by hypoxanthine phosphoribosyltransferase: hpt; xanthine phosphoribosyltransferase: F9282_04340.
  dGTP => dGMP. dGTP + H2O <=> dGMP + Diphosphate (R01855, EC 3.6.1.-). Catalysed by XTP/dITP diphosphohydrolase: F9282_04180.
  dGMP <=> Deoxyguanosine. dGMP + H2O <=> Deoxyguanosine + Orthophosphate (R01968, EC 3.1.3.5, 3.1.3.89). Catalysed by 5'-nucleotidase: F9282_06520, F9282_03070; 5'/3'-nucleotidase: surE; 5'-nucleotidase: F9282_06585, F9282_07710; 5'-deoxynucleotidase: F9282_12505; 5'-nucleotidase / UDP-sugar diphosphatase: F9282_14765.
  dGMP <=> dGDP. ATP + dGMP <=> ADP + dGDP (R02090, EC 2.7.4.8). Catalysed by guanylate kinase: F9282_18475.
  N6-Succino-2-amino-2'-deoxyadenylate => dZMP. N6-Succino-2-amino-2'-deoxyadenylate <=> dZMP + Fumarate (R12851, EC 4.3.2.2). Catalysed by adenylosuccinate lyase: F9282_19100, purB.
  dZMP => dZDP. dZMP + ATP <=> dZDP + ADP (R12852, EC 2.7.4.8). Catalysed by guanylate kinase: F9282_18475.
  dZDP => dZTP. dZDP + ATP <=> dZTP + ADP (R12853, EC 2.7.4.6). Catalysed by nucleoside-diphosphate kinase: F9282_13010.
  Deoxyguanosine <=> Guanine. Deoxyguanosine + Orthophosphate <=> Guanine + 2-Deoxy-D-ribose 1-phosphate (R01969, EC 2.4.2.1). Catalysed by purine-nucleoside phosphorylase: deoD.
  dGTP => Deoxyguanosine. dGTP + H2O <=> Deoxyguanosine + Triphosphate (R01856, EC 3.1.5.1). Catalysed by dGTPase: F9282_03810.
  GTP => GMP. GTP + H2O <=> GMP + Diphosphate (R00426, EC 3.6.1.9). Catalysed by nucleoside triphosphate diphosphatase: mazG.
  GTP => Guanosine 3'-diphosphate 5'-triphosphate. ATP + GTP <=> AMP + Guanosine 3'-diphosphate 5'-triphosphate (R00429, EC 2.7.6.5). Catalysed by GTP pyrophosphokinase: relA (F9282_03820); GTP diphosphokinase / guanosine-3',5'-bis(diphosphate) 3'-diphosphatase: spoT (F9282_18485).
  Guanosine 3'-diphosphate 5'-triphosphate <=> Guanosine 3',5'-bis(diphosphate). Guanosine 3'-diphosphate 5'-triphosphate + H2O <=> Guanosine 3',5'-bis(diphosphate) + Orthophosphate (R03409, EC 3.6.1.11, 3.6.1.40). Catalysed by exopolyphosphatase / guanosine-5'-triphosphate,3'-diphosphate pyrophosphatase: gppA (F9282_00940), ppx (F9282_11430).
  Guanosine 3',5'-bis(diphosphate) <=> GDP. Guanosine 3',5'-bis(diphosphate) + H2O <=> GDP + Diphosphate (R00336, EC 3.1.7.2). Catalysed by GTP diphosphokinase / guanosine-3',5'-bis(diphosphate) 3'-diphosphatase: spoT.
  GTP => 3',5'-Cyclic GMP. GTP <=> 3',5'-Cyclic GMP + Diphosphate (R00434, EC 4.6.1.1). Catalysed by adenylate cyclase, class 1: F9282_01065; adenylate cyclase, class 2: F9282_08130.
  GTP => dGTP. GTP + Formate <=> dGTP + CO2 + H2O (R11633, EC 1.1.98.6). Catalysed by ribonucleoside-triphosphate reductase (formate): nrdD.
  ITP => IDP. ITP + H2O <=> IDP + Orthophosphate (R00719, EC 3.6.1.73). Catalysed by inosine/xanthosine triphosphatase: yjjX (F9282_02805).
  IDP <=> ITP. ATP + IDP <=> ADP + ITP (R00722, EC 2.7.4.6). Catalysed by nucleoside-diphosphate kinase: F9282_13010.
  ITP => IMP. ITP + H2O <=> IMP + Diphosphate (R00720, EC 3.6.1.66). Catalysed by XTP/dITP diphosphohydrolase: F9282_04180; nucleoside triphosphate diphosphatase: mazG.
  ADP-ribose => D-Ribose 5-phosphate. ADP-ribose + H2O <=> AMP + D-Ribose 5-phosphate (R01054, EC 3.6.1.13, 3.6.1.-). Catalysed by ADP-ribose diphosphatase: F9282_15620; ADP compounds hydrolase: nudE (F9282_19215).
  alpha-D-Ribose 1-phosphate <=> D-Ribose 5-phosphate (R01057, EC 5.4.2.2, 5.4.2.7). Catalysed by phosphoglucomutase: F9282_04925; phosphopentomutase: deoB (F9282_16035).
  XTP => Xanthosine 5'-phosphate. XTP + H2O <=> Xanthosine 5'-phosphate + Diphosphate (R02720, EC 3.6.1.66). Catalysed by XTP/dITP diphosphohydrolase: F9282_04180.
  dIDP <=> dITP. ATP + dIDP <=> ADP + dITP (R03530, EC 2.7.4.6). Catalysed by nucleoside-diphosphate kinase: F9282_13010.
  dITP => 2'-Deoxyinosine 5'-phosphate. dITP + H2O <=> 2'-Deoxyinosine 5'-phosphate + Diphosphate (R03531, EC 3.6.1.66). Catalysed by XTP/dITP diphosphohydrolase: F9282_04180.
  2',3'-Cyclic AMP => 3'-AMP. 2',3'-Cyclic AMP + H2O <=> 3'-AMP (R03537, EC 3.1.4.16). Catalysed by 2',3'-cyclic-nucleotide 2'-phosphodiesterase / 3'-nucleotidase: F9282_03060.
  3'-AMP => Adenosine. 3'-AMP + H2O <=> Adenosine + Orthophosphate (R01562, EC 3.1.3.6). Catalysed by 2',3'-cyclic-nucleotide 2'-phosphodiesterase / 3'-nucleotidase: F9282_03060; 5'/3'-nucleotidase: surE.
  2',3'-Cyclic GMP => Guanosine 3'-phosphate. 2',3'-Cyclic GMP + H2O <=> Guanosine 3'-phosphate (R05135, EC 3.1.4.16). Catalysed by 2',3'-cyclic-nucleotide 2'-phosphodiesterase / 3'-nucleotidase: F9282_03060.
  Guanosine 3'-phosphate => Guanosine. Guanosine 3'-phosphate + H2O <=> Guanosine + Orthophosphate (R02148, EC 3.1.3.6). Catalysed by 2',3'-cyclic-nucleotide 2'-phosphodiesterase / 3'-nucleotidase: F9282_03060; 5'/3'-nucleotidase: surE.
  Sulfate => Adenylyl sulfate. ATP + Sulfate <=> Diphosphate + Adenylyl sulfate (R00529, EC 2.7.7.4). Catalysed by sulfate adenylyltransferase subunit 1: cysN (F9282_15080); sulfate adenylyltransferase subunit 2: cysD (F9282_15085).
  Adenylyl sulfate => 3'-Phosphoadenylyl sulfate. ATP + Adenylyl sulfate <=> ADP + 3'-Phosphoadenylyl sulfate (R00509, EC 2.7.1.25). Catalysed by adenylylsulfate kinase: cysC (F9282_15075).

[Modules complete in this genome]
  De novo purine biosynthesis, PRPP + glutamine => IMP (M00048)
  Adenine ribonucleotide biosynthesis, IMP => ADP,ATP (M00049)
  Guanine ribonucleotide biosynthesis, IMP => GDP,GTP (M00050)
  Deoxyribonucleotide biosynthesis, ADP/GDP/CDP/UDP => dATP/dGTP/dCTP/dUTP (M00053)
  PRPP biosynthesis, ribose-5P => PRPP (M00005)
